Organism: Chara braunii
Source: MapMan bin assignment (PLAZA 5.0)

Core modules (7):
CBR_g12928, CBR_g9147, CBR_g29561, CBR_g12457, CBR_g23157, CBR_g38190, CBR_g23440

BAF-type modules (2):
CBR_g27866, CBR_g4003

Plant-specific components (4):
CBR_g27887, CBR_g28580, CBR_g21743, CBR_g10806

MapMan bin: Chromatin organisation > nucleosome remodeling > SWI/SNF chromatin remodeling complexes
Identifier: 12.4.1
Parent bin: Chromatin organisation > nucleosome remodeling
Child terms with annotated genes: Chromatin organisation > nucleosome remodeling > SWI/SNF chromatin remodeling complexes > core modules (7); Chromatin organisation > nucleosome remodeling > SWI/SNF chromatin remodeling complexes > BAF-type modules (2); Chromatin organisation > nucleosome remodeling > SWI/SNF chromatin remodeling complexes > plant-specific components (4)
